A KEGG organism pathway
Organism: Lautropia mirabilis (Prokaryotes > Bacteria > Betaproteobacteria > Lautropia)
Genes are placed on KEGG's reference pathway by orthology. The organism may not use every step.
Only part of this genome's gene assignments is listed here.

Reactions
  Palmitoyl-CoA => Hexadecanoic acid. Palmitoyl-CoA + H2O <=> CoA + Hexadecanoic acid (R01274, EC 3.1.2.2, 3.1.2.-). Catalysed by acyl-CoA thioesterase I: tesA (NCTC12852_01897); acyl-CoA thioesterase: NCTC12852_00806.

This pathway is Biosynthesis of unsaturated fatty acids - Lautropia mirabilis.
KEGG pathway lmir01040
Class: Metabolism > Lipid metabolism
